Organism: Brassica rapa FPsc
Source: Brapa_FPscCyc table of 20180702 (computationally predicted pathway/genome database)

Reaction steps:
1. 1-oleoyl-2-oleoyl-phosphatidylcholine + dioxygen + 2 ferrocytochrome b5 + 2 H+ => 1-linoleoyl-2-oleoyl-phosphatidylcholine + 2 H2O + 2 ferricytochrome b5 (EC 1.14.19.22)
   enzyme: 1-18:1-2-18:1-sn-glycerol-3-phosphocholine 1-12-desaturase, encoded by Brara.A03368, Brara.E02874
2. 1-linoleoyl-2-oleoyl-phosphatidylcholine + dioxygen + 2 ferrocytochrome b5 + 2 H+ => 1-α-linolenoyl-2-oleoyl-phosphatidylcholine + 2 H2O + 2 ferricytochrome b5 (EC 1.14.19.25)
   enzyme: 1-18:2-2-18:1-phosphatidylcholine desaturase, encoded by Brara.C01521, Brara.D01782, Brara.E01320
3. 1-α-linolenoyl-2-oleoyl-phosphatidylcholine + dioxygen + 2 ferrocytochrome b5 + 2 H+ => 1-α-linolenoyl-2-linoleoyl-phosphatidylcholine + 2 H2O + 2 ferricytochrome b5 (EC 1.14.19.22)
   enzyme: 1-18:3-2-18:1-phosphatidylcholine 2-12-desaturase, encoded by Brara.A03368, Brara.E02874
4. 1-oleoyl-2-oleoyl-phosphatidylcholine + dioxygen + 2 ferrocytochrome b5 + 2 H+ => 1-oleoyl-2-linoleoyl-phosphatidylcholine + 2 H2O + 2 ferricytochrome b5 (EC 1.14.19.22)
   enzyme: 1-18:1-2-18:1-phosphatidylcholine 2-12-desaturase, encoded by Brara.A03368, Brara.E02874
5. 1-oleoyl-2-linoleoyl-phosphatidylcholine + dioxygen + 2 ferrocytochrome b5 + 2 H+ => 1-linoleoyl-2-linoleoyl-phosphatidylcholine + 2 H2O + 2 ferricytochrome b5 (EC 1.14.19.22)
   enzyme: 1-18:1-2-18:2-phosphatidylcholine 1-12-desaturase, encoded by Brara.A03368, Brara.E02874
6. 1-linoleoyl-2-linoleoyl-phosphatidylcholine + dioxygen + 2 ferrocytochrome b5 + 2 H+ => 1-α-linolenoyl-2-linoleoyl-phosphatidylcholine + 2 H2O + 2 ferricytochrome b5 (EC 1.14.19.25)
   enzyme: 1-18:2-2-18:2-sn-glycerol-3-phosphocholine desaturase, encoded by Brara.C01521, Brara.D01782, Brara.E01320
7. 1-α-linolenoyl-2-linoleoyl-phosphatidylcholine + dioxygen + 2 ferrocytochrome b5 + 2 H+ => 1-α-linolenoyl-2-α-linolenoyl-phosphatidylcholine + 2 H2O + 2 ferricytochrome b5 (EC 1.14.19.25)
   enzyme: 1-18:3-2-18:2-phosphatidylcholine desaturase, encoded by Brara.C01521, Brara.D01782, Brara.E01320
   follows step 3
8. 1-oleoyl-2-linoleoyl-phosphatidylcholine + dioxygen + 2 ferrocytochrome b5 + 2 H+ => 1-oleoyl-2-α-linolenoyl-phosphatidylcholine + 2 H2O + 2 ferricytochrome b5 (EC 1.14.19.25)
   enzyme: 1-18:1-2-18:2-phosphatidylcholine desaturase, encoded by Brara.C01521, Brara.D01782, Brara.E01320
   follows step 4
9. 1-oleoyl-2-α-linolenoyl-phosphatidylcholine + dioxygen + 2 ferrocytochrome b5 + 2 H+ => 1-linoleoyl-2-α-linolenoyl-phosphatidylcholine + 2 H2O + 2 ferricytochrome b5 (EC 1.14.19.22)
   enzyme: 1-18:1-2-18:3-phosphatidylcholine 1-12-desaturase, encoded by Brara.A03368, Brara.E02874
10. 1-linoleoyl-2-oleoyl-phosphatidylcholine + dioxygen + 2 ferrocytochrome b5 + 2 H+ => 1-linoleoyl-2-linoleoyl-phosphatidylcholine + 2 H2O + 2 ferricytochrome b5 (EC 1.14.19.22)
   enzyme: 1-18:2-2-18:1-phosphatidylcholine 2-12-desaturase, encoded by Brara.A03368, Brara.E02874
   follows step 1
11. 1-linoleoyl-2-linoleoyl-phosphatidylcholine + dioxygen + 2 ferrocytochrome b5 + 2 H+ => 1-linoleoyl-2-α-linolenoyl-phosphatidylcholine + 2 H2O + 2 ferricytochrome b5 (EC 1.14.19.25)
   enzyme: 1-18:2-2-18:2-sn-glycerol-3-phosphocholine desaturase, encoded by Brara.C01521, Brara.D01782, Brara.E01320
   follows step 5
12. 1-linoleoyl-2-α-linolenoyl-phosphatidylcholine + dioxygen + 2 ferrocytochrome b5 + 2 H+ => 1-α-linolenoyl-2-α-linolenoyl-phosphatidylcholine + 2 H2O + 2 ferricytochrome b5 (EC 1.14.19.25)
   enzyme: 1-18:2-2-18:3-phosphatidylcholine desaturase, encoded by Brara.C01521, Brara.D01782, Brara.E01320
   follows step 9
13. 1-oleoyl-2-palmitoyl-phosphatidylglycerol + dioxygen + 2 reduced ferredoxin [iron-sulfur] cluster + 2 H+ => 1-linoleoyl-2-palmitoyl-phosphatidylglycerol + 2 H2O + 2 oxidized ferredoxin [iron-sulfur] cluster (EC 1.14.19.23)
   enzyme: 1-18:1-2-16:0-phosphatidylglycerol desaturase, encoded by Brara.A00663, Brara.H01383
14. 1-linoleoyl-2-palmitoyl-phosphatidylglycerol + dioxygen + 2 reduced ferredoxin [iron-sulfur] cluster + 2 H+ => 1-α-linolenoyl-2-palmitoyl-phosphatidylglycerol + 2 H2O + 2 oxidized ferredoxin [iron-sulfur] cluster (EC 1.14.19.35)
   enzyme: 1-18:2-2-16:0-phosphatidylglycerol desaturase, encoded by Brara.B00182, Brara.C03356, Brara.E02955
15. 1-α-linolenoyl-2-palmitoyl-phosphatidylglycerol + dioxygen + 2 reduced ferredoxin [iron-sulfur] cluster + 2 H+ => 1-α-linolenoyl-2-(3E)-hexadecenoyl-phosphatidylglycerol + 2 H2O + 2 oxidized ferredoxin [iron-sulfur] cluster (EC 1.14.19.43)
   enzyme: 1-18:3-2-16:0-phosphatidylglycerol desaturase, encoded by Brara.A01681, Brara.H01530, Brara.H01531, Brara.K00113
16. 1-oleoyl-2-palmitoyl-phosphatidylglycerol + dioxygen + 2 reduced ferredoxin [iron-sulfur] cluster + 2 H+ => 1-oleoyl-2-(3E)-hexadecenoyl-phosphatidylglycerol + 2 H2O + 2 oxidized ferredoxin [iron-sulfur] cluster (EC 1.14.19.43)
   enzyme: 1-18:1-2-16:0-phosphatidylglycerol desaturase, encoded by Brara.A01681, Brara.H01530, Brara.H01531, Brara.K00113
17. 1-oleoyl-2-(3E)-hexadecenoyl-phosphatidylglycerol + dioxygen + 2 reduced ferredoxin [iron-sulfur] cluster + 2 H+ => 1-linoleoyl-2-(3E)-hexadecenoyl-phosphatidylglycerol + 2 H2O + 2 oxidized ferredoxin [iron-sulfur] cluster (EC 1.14.19.23)
   enzyme: 1-18:1-2-trans-16:1-phosphatidylglycerol desaturase, encoded by Brara.A00663, Brara.H01383
18. 1-linoleoyl-2-palmitoyl-phosphatidylglycerol + dioxygen + 2 reduced ferredoxin [iron-sulfur] cluster + 2 H+ => 1-linoleoyl-2-(3E)-hexadecenoyl-phosphatidylglycerol + 2 H2O + 2 oxidized ferredoxin [iron-sulfur] cluster (EC 1.14.19.43)
   enzyme: 1-18:2-2-16:0-phosphatidylglycerol desaturase, encoded by Brara.A01681, Brara.H01530, Brara.H01531, Brara.K00113
   follows step 13
19. 1-linoleoyl-2-(3E)-hexadecenoyl-phosphatidylglycerol + dioxygen + 2 reduced ferredoxin [iron-sulfur] cluster + 2 H+ => 1-α-linolenoyl-2-(3E)-hexadecenoyl-phosphatidylglycerol + 2 H2O + 2 oxidized ferredoxin [iron-sulfur] cluster (EC 1.14.19.35)
   enzyme: 1-18:2-2-trans-16:1-phosphatidylglycerol desaturase, encoded by Brara.B00182, Brara.C03356, Brara.E02955
   follows step 17
20. 1-palmitoyl-2-oleoyl-phosphatidylcholine + dioxygen + 2 ferrocytochrome b5 + 2 H+ => 1-palmitoyl-2-linoleoyl-phosphatidylcholine + 2 H2O + 2 ferricytochrome b5 (EC 1.14.19.22)
   enzyme: 1-16:0-2-18:1-phosphatidylcholine 2-12-desaturase, encoded by Brara.A03368, Brara.E02874
21. 1-palmitoyl-2-linoleoyl-phosphatidylcholine + dioxygen + 2 ferrocytochrome b5 + 2 H+ => 1-palmitoyl-2-α-linolenoyl-phosphatidylcholine + 2 H2O + 2 ferricytochrome b5 (EC 1.14.19.25)
   enzyme: 1-16:0-2-18:2-phosphatidylcholine desaturase, encoded by Brara.C01521, Brara.D01782, Brara.E01320

Genes (14): Brara.A03368, Brara.E02874, Brara.C01521, Brara.D01782, Brara.E01320, Brara.A00663, Brara.H01383, Brara.B00182, Brara.C03356, Brara.E02955, Brara.A01681, Brara.H01530, Brara.H01531, Brara.K00113

Pathway name: phospholipid desaturation

Identifier: PWY-762
Synonyms: fatty acid desaturation; polyunsaturated phospholipid biosynthesis
Pathway class: Phospholipid Biosynthesis
Evidence in the reference record: experimental
References: PMID 10677432

Summary (from the reference record of this pathway):
Fatty acids constitute a major component of plant membranes in the form of glycerolipids, mainly phosphoglycerolipids and glycosylglycerolipids. The majority of them have C16 or C18 carbon chains and are attached to the sn-1 and sn-2 positions of the glycerol backbone. In Arabidopsis, the major fatty acids are C16:0, C16:1, C16:2, C16:3, C18:1, C18:2, and C18:3. Unsaturated fatty acids are significant to membrane functions such as photosynthesis and cold tolerance. C16:3 and C18:3 together make up more than 90% of the fatty acid content of monogalactosyldiacylglycerol (MGDG), a major glycosylglycerolipid of leaf chloroplast membranes. C18:1 is desaturated from C18:0 in the form of stearoyl-ACP (oleate biosynthesis I (plants)) and is subsequently incorporated into glycerolipids. The rest of the unsaturated fatty acids, C16:1, C16:2, C16:3, C18:2 and C18:3, on the other hand, are desaturated from C16:0 or C18:1 after C16:0 and C18:1 are incorporated into glycerolipids. These latter desaturation processes are catalyzed by membrane-bound fatty acid desaturases, and occur in chloroplasts and ER. Fatty acid desaturation is best studied in Arabidopsis using desaturase mutants. The desaturation of phosphatidylglycerol occurs in the chloroplast, and the desaturation of phosphatidylcholine occurs in the ER. Note that desaturation occurs on both sn-1 and sn-2 acyl chains, and that the order of the desaturation steps on one chain versus the other is not known. Here, all the possible steps are presented.
